RrC1067_p9 targets
Raphanus raphanistrum, PlantRegMap

Method: promoter scan with the factor's binding motif, no further support

Genes with the motif in their promoter (534):
RrC10004_p1, RrC10012_p1, RrC10016_p1, RrC1008_p5, RrC10127_p3, RrC101_p4, RrC10371_p1, RrC10404_p1, RrC10457_p1, RrC10473_p2, RrC10513_p2, RrC1062_p1, RrC10684_p2, RrC10736_p1, RrC10749_p1, RrC10753_p2, RrC107_p3, RrC10885_p1, RrC10896_p3, RrC10949_p2, RrC10958_p1, RrC1099_p5, RrC1103_p3, RrC11067_p2, RrC110_p4,
RrC11109_p2, RrC11125_p1, RrC11202_p2, RrC1121_p4, RrC11400_p1, RrC1141_p3, RrC11463_p2, RrC11519_p2, RrC11519_p3, RrC115_p6, RrC11652_p1, RrC1165_p6, RrC11729_p1, RrC11732_p1, RrC1174_p6, RrC1193_p2, RrC11988_p1, RrC11_p13, RrC120_p2, RrC1233_p5, RrC1233_p7, RrC1233_p8, RrC12400_p1, RrC1244_p3, RrC1244_p4,
RrC12510_p2, RrC12540_p1, RrC1257_p3, RrC1267_p6, RrC1273_p3, RrC12744_p1, RrC12780_p2, RrC127_p1, RrC12828_p1, RrC1286_p2, RrC12875_p1, RrC12884_p1, RrC12922_p1, RrC129_p2, RrC13147_p1, RrC1321_p3, RrC1334_p3, RrC13382_p1, RrC1350_p1, RrC13529_p2, RrC1358_p3, RrC13648_p1, RrC13745_p1, RrC13758_p1, RrC13791_p1,
RrC137_p8, RrC14013_p2, RrC14023_p1, RrC14029_p1, RrC14088_p1, RrC140_p8, RrC14131_p1, RrC14191_p2, RrC1430_p2, RrC14461_p2, RrC14541_p1, RrC1461_p2, RrC1461_p4, RrC1461_p5, RrC14697_p2, RrC1469_p3, RrC14882_p1, RrC149_p3, RrC14_p2, RrC14_p5, RrC15026_p1, RrC1504_p1, RrC150_p4, RrC15168_p1, RrC1516_p3,
RrC1516_p8, RrC152_p4, RrC15328_p1, RrC1537_p4, RrC1546_p1, RrC1556_p1, RrC1558_p1, RrC15626_p2, RrC15650_p1, RrC156_p14, RrC15819_p1, RrC1581_p1, RrC15828_p2, RrC1589_p4, RrC16090_p1, RrC16090_p2, RrC16127_p1, RrC16162_p1, RrC16215_p1, RrC16238_p1, RrC1634_p5, RrC16406_p1, RrC16523_p1, RrC1653_p1, RrC16657_p1,
RrC1668_p5, RrC16696_p1, RrC16709_p1, RrC16845_p1, RrC16927_p1, RrC16933_p1, RrC17001_p1, RrC1706_p4, RrC17082_p2, RrC17088_p1, RrC17093_p1, RrC17093_p2, RrC17138_p1, RrC17138_p2, RrC17229_p1, RrC1742_p6, RrC17511_p1, RrC1754_p3, RrC1755_p5, RrC17571_p1, RrC17599_p1, RrC17697_p2, RrC17714_p2, RrC17771_p1, RrC17801_p1,
RrC17844_p1, RrC1794_p6, RrC17950_p1, RrC1795_p1, RrC1821_p2, RrC1821_p3, RrC1828_p1, RrC18343_p2, RrC1837_p3, RrC18580_p1, RrC18695_p1, RrC18787_p1, RrC1879_p2, RrC1880_p1, RrC1891_p4, RrC18977_p1, RrC19034_p1, RrC1906_p1, RrC1908_p2, RrC1913_p4, RrC19195_p1, RrC1930_p5, RrC19323_p1, RrC1938_p5, RrC19457_p2,
RrC19481_p1, RrC194_p5, RrC19653_p1, RrC19826_p1, RrC19842_p1, RrC1993_p1, RrC1993_p2, RrC1_p27, RrC2007_p1, RrC2009_p1, RrC2018_p4, RrC2021_p3, RrC202_p6, RrC20306_p1, RrC2042_p2, RrC2045_p3, RrC2048_p1, RrC2052_p2, RrC2055_p1, RrC205_p10, RrC205_p9, RrC206_p3, RrC2079_p1, RrC20821_p1, RrC20930_p1,
RrC20960_p1, RrC209_p2, RrC209_p3, RrC21131_p1, RrC2115_p1, RrC2115_p2, RrC2117_p7, RrC2119_p1, RrC2129_p4, RrC2135_p1, RrC21364_p1, RrC21521_p1, RrC215_p2, RrC21897_p1, RrC21908_p1, RrC2223_p2, RrC2223_p4, RrC22257_p1, RrC22286_p1, RrC2241_p1, RrC224_p4, RrC2260_p3, RrC2260_p4, RrC2272_p1, RrC22883_p1,
RrC2311_p3, RrC23441_p1, RrC23477_p1, RrC2360_p3, RrC23650_p1, RrC23907_p1, RrC2408_p2, RrC240_p8, RrC24222_p1, RrC24314_p1, RrC24677_p2, RrC2470_p1, RrC2479_p2, RrC248_p5, RrC252_p2, RrC25342_p1, RrC2534_p1, RrC25430_p1, RrC26051_p1, RrC26138_p1, RrC2647_p2, RrC2647_p3, RrC26516_p1, RrC2710_p2, RrC27150_p1,
RrC27273_p1, RrC27282_p1, RrC27312_p1, RrC2758_p1, RrC2759_p4, RrC27749_p1, RrC28038_p1, RrC2804_p6, RrC28152_p1, RrC2846_p3, RrC2871_p2, RrC28768_p1, RrC29074_p1, RrC29205_p1, RrC2929_p3, RrC2941_p2, RrC2947_p2, RrC29511_p1, RrC297_p1, RrC299_p11, RrC30180_p1, RrC3022_p1, RrC3050_p3, RrC3087_p3, RrC3103_p1,
RrC3103_p2, RrC3114_p3, RrC3146_p1, RrC316_p3, RrC3181_p4, RrC3182_p1, RrC319_p3, RrC3253_p4, RrC326_p3, RrC3288_p3, RrC32992_p1, RrC32_p11, RrC3341_p8, RrC335_p2, RrC3367_p1, RrC3393_p4, RrC33988_p1, RrC3436_p1, RrC344_p10, RrC3484_p1, RrC34865_p1, RrC3505_p3, RrC3505_p5, RrC3527_p1, RrC3546_p2,
RrC354_p3, RrC35566_p1, RrC3590_p2, RrC3601_p2, RrC3612_p2, RrC3623_p1, RrC363_p3, RrC36462_p1, RrC36567_p1, RrC3662_p2, RrC3703_p1, RrC3743_p1, RrC3747_p4, RrC3804_p5, RrC3807_p4, RrC3816_p3, RrC3839_p5, RrC38685_p1, RrC3905_p3, RrC390_p7, RrC394_p8, RrC3998_p3, RrC39_p13, RrC400_p3, RrC4039_p2,
RrC4061_p3, RrC4063_p4, RrC4068_p2, RrC4072_p4, RrC4114_p1, RrC4117_p2, RrC4130_p1, RrC4135_p2, RrC4150_p2, RrC41760_p1, RrC41767_p1, RrC418_p1, RrC418_p2, RrC4195_p5, RrC4207_p1, RrC4208_p1, RrC4281_p1, RrC428_p1, RrC4349_p1, RrC4350_p1, RrC440_p3, RrC4414_p2, RrC441_p3, RrC441_p5, RrC4428_p1,
RrC4441_p3, RrC4480_p3, RrC4505_p3, RrC4552_p1, RrC4574_p4, RrC45854_p1, RrC46008_p1, RrC460_p4, RrC4632_p2, RrC4661_p4, RrC4661_p5, RrC4663_p5, RrC4675_p1, RrC467_p3, RrC4732_p1, RrC4733_p2, RrC47572_p1, RrC4845_p1, RrC4862_p3, RrC4882_p1, RrC4885_p3, RrC488_p4, RrC4903_p1, RrC494_p8, RrC4958_p1,
RrC4970_p3, RrC497_p5, RrC4_p23, RrC4_p24, RrC5021_p2, RrC5034_p1, RrC5065_p2, RrC5072_p1, RrC507_p1, RrC507_p2, RrC5116_p1, RrC5154_p3, RrC5157_p1, RrC5161_p1, RrC517_p2, RrC5225_p1, RrC523_p5, RrC5254_p2, RrC525_p2, RrC527_p4, RrC52966_p1, RrC5297_p1, RrC5297_p3, RrC5306_p2, RrC5377_p1,
RrC5431_p1, RrC544_p7, RrC5614_p2, RrC562_p5, RrC5734_p3, RrC5752_p2, RrC5775_p2, RrC5785_p1, RrC580_p7, RrC5812_p2, RrC5845_p2, RrC586_p1, RrC5871_p1, RrC58_p6, RrC5925_p2, RrC5927_p1, RrC5927_p2, RrC5930_p1, RrC595_p5, RrC6013_p2, RrC6018_p1, RrC6025_p1, RrC60_p11, RrC6118_p1, RrC612_p8,
RrC6145_p2, RrC6267_p2, RrC6274_p1, RrC6275_p2, RrC632_p5, RrC6340_p3, RrC6344_p2, RrC641_p4, RrC6438_p1, RrC6449_p1, RrC6451_p2, RrC6483_p1, RrC6494_p2, RrC653_p5, RrC6564_p2, RrC65_p8, RrC661_p6, RrC6681_p2, RrC6713_p1, RrC6713_p2, RrC6746_p1, RrC6749_p1, RrC6794_p1, RrC682_p2, RrC682_p3,
RrC684_p6, RrC686_p8, RrC6925_p1, RrC6933_p3, RrC6_p4, RrC7012_p2, RrC701_p8, RrC7037_p2, RrC7102_p1, RrC717_p2, RrC721_p4, RrC7238_p2, RrC7276_p1, RrC733_p3, RrC738_p1, RrC739_p5, RrC748_p2, RrC7520_p1, RrC755_p4, RrC7568_p3, RrC757_p3, RrC7580_p1, RrC7592_p3, RrC7603_p1, RrC7604_p2,
RrC7634_p1, RrC763_p4, RrC763_p5, RrC764_p3, RrC7703_p1, RrC7728_p1, RrC772_p2, RrC780_p4, RrC7870_p1, RrC7879_p1, RrC7902_p1, RrC8014_p1, RrC8057_p2, RrC808_p1, RrC80_p5, RrC8112_p1, RrC812_p3, RrC814_p7, RrC815_p6, RrC8206_p2, RrC8229_p3, RrC8293_p1, RrC832_p4, RrC8406_p2, RrC8437_p1,
RrC8469_p1, RrC8564_p1, RrC8608_p1, RrC8649_p2, RrC8652_p4, RrC866_p5, RrC8670_p1, RrC8708_p1, RrC8831_p1, RrC8877_p2, RrC8889_p2, RrC8_p9, RrC9041_p3, RrC9103_p2, RrC9135_p1, RrC9145_p1, RrC9212_p1, RrC9293_p1, RrC9293_p2, RrC930_p2, RrC933_p2, RrC936_p8, RrC937_p9, RrC944_p5, RrC9550_p1,
RrC958_p6, RrC9603_p1, RrC9633_p2, RrC9715_p3, RrC980_p1, RrC9857_p1, RrC9877_p1, RrC992_p1, RrC9971_p1
